Gluconeogenesis in Ogataea polymorpha
Subsystem of MERGEMODELS (hanpo-GEM), a genome-scale metabolic model of Ogataea polymorpha. It holds 63 reactions and 53 genes.

1. 3-methyl-2-oxobutanoate decarboxylase, EC 4.1.1.-, 4.1.1.1, 4.1.1.43, 4.1.1.74
   3-methyl-2-oxobutanoate + H+ → CO2 + isobutyraldehyde  (cytoplasm)
   Genes: Hanpo2_13455 or Hanpo2_95297 or Hanpo2_99052 or Hanpo2_99052 or Hanpo2_99052
   Note: Included by getModelFromHomology

2. aldehyde dehydrogenase (isobutyl alcohol, NAD), EC 1.1.1.-, 1.1.1.1, 1.1.1.284
   H+ + isobutyraldehyde + NADH → isobutanol + NAD  (cytoplasm)
   Genes: Hanpo2_15412 or Hanpo2_82460 or Hanpo2_97210 or Hanpo2_15412 or Hanpo2_82460
   Note: Included by getModelFromHomology

3. aldehyde dehydrogenase (isobutyl alcohol, NADP), EC 1.1.1.2
   H+ + isobutyraldehyde + NADPH → isobutanol + NADP(+)  (cytoplasm)
   Genes: Hanpo2_15478 or Hanpo2_15480 or Hanpo2_16382 or Hanpo2_16921 or Hanpo2_81378 or Hanpo2_15478 or Hanpo2_15480 or Hanpo2_16382 or Hanpo2_16921 or Hanpo2_81378
   Note: Included by getModelFromHomology

4. aldehyde dehydrogenase (acetaldehyde, NADP), EC 1.2.1.4
   acetaldehyde + H2O + NADP(+) → acetate + 2 H+ + NADPH  (cytoplasm)
   Genes: Hanpo2_16609 or Hanpo2_16764 or Hanpo2_50694 or Hanpo2_92047 or Hanpo2_92307 or Hanpo2_94101
   Note: Included by getModelFromHomology

5. acetyl-CoA synthetase, EC 6.2.1.1
   acetate + ATP + CoA → acetyl-CoA + AMP + diphosphate  (cytoplasm)
   Genes: Hanpo2_15301 or Hanpo2_15387 or Hanpo2_15301 or Hanpo2_15387
   Note: Included by getModelFromHomology

6. aldehyde dehydrogenase (indole-3-acetaldehyde, NADP), EC 1.2.1.4
   H2O + indol-3-ylacetaldehyde + NADP(+) → 2 H+ + indole-3-acetate + NADPH  (cytoplasm)
   Genes: Hanpo2_16609 or Hanpo2_16764 or Hanpo2_50694 or Hanpo2_92047 or Hanpo2_92307 or Hanpo2_94101
   Note: Included by getModelFromHomology

7. 3-methyl-2-oxopentanoate decarboxylase, EC 4.1.1.-, 4.1.1.1, 4.1.1.43, 4.1.1.74
   (S)-3-methyl-2-oxopentanoate + H+ → 2-methylbutanal + CO2  (cytoplasm)
   Genes: Hanpo2_99052 or Hanpo2_13455 or Hanpo2_95297 or Hanpo2_99052 or Hanpo2_99052 or Hanpo2_99052
   Note: Included by getModelFromHomology

8. aldehyde dehydrogenase (2-methylbutanol, NAD), EC 1.1.1.-, 1.1.1.1, 1.1.1.284
   2-methylbutanal + H+ + NADH → 2-methylbutanol + NAD  (cytoplasm)
   Genes: Hanpo2_15412 or Hanpo2_82460 or Hanpo2_97210 or Hanpo2_15412 or Hanpo2_82460
   Note: Included by getModelFromHomology

9. aldehyde dehydrogenase (2-methylbutanol, NADP), EC 1.1.1.-, 1.1.1.2
   2-methylbutanal + H+ + NADPH → 2-methylbutanol + NADP(+)  (cytoplasm)
   Genes: Hanpo2_15478 or Hanpo2_15480 or Hanpo2_16382 or Hanpo2_16921 or Hanpo2_81378 or Hanpo2_15351 or Hanpo2_15489 or Hanpo2_15624 or Hanpo2_16387 or Hanpo2_17038 or Hanpo2_81143 or Hanpo2_15478 or Hanpo2_15480 or Hanpo2_16382 or Hanpo2_16921 or Hanpo2_81378
   Note: Included by getModelFromHomology

10. 4-methyl-2-oxopentanoate decarboxylase, EC 4.1.1.-
   4-methyl-2-oxopentanoate + H+ → 3-methylbutanal + CO2  (cytoplasm)
   Genes: Hanpo2_99052
   Note: Included by getModelFromHomology

11. aldehyde dehydrogenase (isoamyl alcohol, NAD), EC 1.1.1.-, 1.1.1.1, 1.1.1.284
   3-methylbutanal + H+ + NADH → isoamylol + NAD  (cytoplasm)
   Genes: Hanpo2_15412 or Hanpo2_82460 or Hanpo2_97210 or Hanpo2_15412 or Hanpo2_82460
   Note: Included by getModelFromHomology

12. aldehyde dehydrogenase (isoamyl alcohol, NADP), EC 1.1.1.2
   3-methylbutanal + H+ + NADPH → isoamylol + NADP(+)  (cytoplasm)
   Genes: Hanpo2_15478 or Hanpo2_15480 or Hanpo2_16382 or Hanpo2_16921 or Hanpo2_81378 or Hanpo2_15478 or Hanpo2_15480 or Hanpo2_16382 or Hanpo2_16921 or Hanpo2_81378
   Note: Included by getModelFromHomology

13. acetyl-CoA synthetase nuclear, EC 6.2.1.1
   acetate + ATP + CoA → acetyl-CoA + AMP + diphosphate  (nucleus)
   Genes: Hanpo2_15301 or Hanpo2_15387
   Note: Included by getModelFromHomology

14. mitochondrial alcohol dehydrogenase, EC 1.1.1.1
   acetaldehyde + H+ + NADH → ethanol + NAD  (mitochondrion)
   Genes: Hanpo2_15412 or Hanpo2_82460
   Note: Included by getModelFromHomology

15. aldehyde dehydrogenase (2-methylbutanol, NAD), EC 1.1.1.1
   2-methylbutanal + H+ + NADH → 2-methylbutanol + NAD  (mitochondrion)
   Genes: Hanpo2_15412 or Hanpo2_82460
   Note: Included by getModelFromHomology

16. aldehyde dehydrogenase (2-phenylethanol, NAD), EC 1.1.1.-, 1.1.1.1, 1.1.1.284
   H+ + NADH + phenylacetaldehyde → 2-phenylethanol + NAD  (cytoplasm)
   Genes: Hanpo2_15412 or Hanpo2_82460 or Hanpo2_97210 or Hanpo2_15412 or Hanpo2_82460
   Note: Included by getModelFromHomology

17. aldehyde dehydrogenase (2-phenylethanol, NAD), EC 1.1.1.1
   H+ + NADH + phenylacetaldehyde → 2-phenylethanol + NAD  (mitochondrion)
   Genes: Hanpo2_15412 or Hanpo2_82460
   Note: Included by getModelFromHomology

18. aldehyde dehydrogenase (2-phenylethanol, NADP), EC 1.1.1.2
   H+ + NADPH + phenylacetaldehyde → 2-phenylethanol + NADP(+)  (cytoplasm)
   Genes: Hanpo2_15478 or Hanpo2_15480 or Hanpo2_16382 or Hanpo2_16921 or Hanpo2_81378 or Hanpo2_15478 or Hanpo2_15480 or Hanpo2_16382 or Hanpo2_16921 or Hanpo2_81378
   Note: Included by getModelFromHomology

19. aldehyde dehydrogenase (3-aminopropanal, NAD), EC 1.2.1.3
   3-aminopropanal + H2O + NAD → beta-alanine + 2 H+ + NADH  (cytoplasm)
   Genes: Hanpo2_98060 or Hanpo2_16764 or Hanpo2_50694 or Hanpo2_92047 or Hanpo2_92307 or Hanpo2_94101 or Hanpo2_16764 or Hanpo2_50694 or Hanpo2_92047 or Hanpo2_92307 or Hanpo2_94101
   Note: Included by getModelFromHomology

20. aldehyde dehydrogenase (acetylaldehyde, NAD), EC 1.2.1.5
   acetaldehyde + H2O + NAD → acetate + 2 H+ + NADH  (mitochondrion)
   Genes: Hanpo2_16764 or Hanpo2_50694 or Hanpo2_92047 or Hanpo2_92307 or Hanpo2_94101
   Note: Included by getModelFromHomology

21. acetyl-CoA synthetase, EC 6.2.1.1
   acetate + ATP + CoA → acetyl-CoA + AMP + diphosphate  (mitochondrion)
   Genes: Hanpo2_15301 or Hanpo2_15387
   Note: Included by getModelFromHomology

22. aldehyde dehydrogenase (acetylaldehyde, NADP), EC 1.2.1.5
   acetaldehyde + H2O + NADP(+) → acetate + 2 H+ + NADPH  (mitochondrion)
   Genes: Hanpo2_16609 or Hanpo2_16656 or Hanpo2_16764 or Hanpo2_50694 or Hanpo2_92047 or Hanpo2_92307 or Hanpo2_94101 or Hanpo2_16764 or Hanpo2_50694 or Hanpo2_92047 or Hanpo2_92307 or Hanpo2_94101
   Note: Included by getModelFromHomology

23. aldehyde dehydrogenase (indole-3-acetaldehyde, NAD), EC 1.2.1.5
   H2O + indol-3-ylacetaldehyde + NAD → 2 H+ + indole-3-acetate + NADH  (mitochondrion)
   Genes: Hanpo2_16764 or Hanpo2_50694 or Hanpo2_92047 or Hanpo2_92307 or Hanpo2_94101
   Note: Included by getModelFromHomology

24. aldehyde dehydrogenase (indole-3-acetaldehyde, NADP), EC 1.2.1.5
   H2O + indol-3-ylacetaldehyde + NADP(+) → 2 H+ + indole-3-acetate + NADPH  (mitochondrion)
   Genes: Hanpo2_16609 or Hanpo2_16656 or Hanpo2_16764 or Hanpo2_50694 or Hanpo2_92047 or Hanpo2_92307 or Hanpo2_94101 or Hanpo2_16764 or Hanpo2_50694 or Hanpo2_92047 or Hanpo2_92307 or Hanpo2_94101
   Note: Included by getModelFromHomology

25. aldehyde dehydrogenase (isoamyl alcohol, NAD), EC 1.1.1.1
   3-methylbutanal + H+ + NADH → isoamylol + NAD  (mitochondrion)
   Genes: Hanpo2_15412 or Hanpo2_82460
   Note: Included by getModelFromHomology

26. aldehyde dehydrogenase (isobutyl alcohol, NAD), EC 1.1.1.1
   H+ + isobutyraldehyde + NADH → isobutanol + NAD  (mitochondrion)
   Genes: Hanpo2_15412 or Hanpo2_82460
   Note: Included by getModelFromHomology

27. aldehyde dehydrogenase (phenylacetaldehyde, NAD), EC 1.2.1.3
   H2O + NAD + phenylacetaldehyde → 2 H+ + NADH + phenylacetic acid  (cytoplasm)
   Genes: Hanpo2_16764 or Hanpo2_50694 or Hanpo2_92047 or Hanpo2_92307 or Hanpo2_94101 or Hanpo2_16764 or Hanpo2_50694 or Hanpo2_92047 or Hanpo2_92307 or Hanpo2_94101
   Note: Included by getModelFromHomology

28. aldehyde dehydrogenase (tryptophol, NAD), EC 1.1.1.1
   H+ + indol-3-ylacetaldehyde + NADH → NAD + tryptophol  (mitochondrion)
   Genes: Hanpo2_15412 or Hanpo2_82460
   Note: Included by getModelFromHomology

29. Aminobutyraldehyde dehydrogenase, EC 1.2.1.5
   4-aminobutanal + H2O + NAD → gamma-aminobutyrate + 2 H+ + NADH  (mitochondrion)
   Genes: Hanpo2_16764 or Hanpo2_50694 or Hanpo2_92047 or Hanpo2_92307 or Hanpo2_94101
   Note: Included by getModelFromHomology

30. D-fructose 1-phosphate D-glyceraldehyde-3-phosphate-lyase, EC 4.1.2.13
   D-fructose 1-phosphate ⇌ D-glyceraldehyde + dihydroxyacetone phosphate  (cytoplasm)
   Genes: Hanpo2_100096
   Note: Included by getModelFromHomology

31. fructose-bisphosphate aldolase, EC 4.1.2.13
   D-fructose 1,6-bisphosphate ⇌ dihydroxyacetone phosphate + glyceraldehyde 3-phosphate  (cytoplasm)
   Genes: Hanpo2_100096
   Note: Included by getModelFromHomology

32. sedoheptulose 1,7-bisphosphate D-glyceraldehyde-3-phosphate-lyase, EC 4.1.2.13
   sedoheptulose 1,7-bisphosphate ⇌ D-erythrose 4-phosphate + dihydroxyacetone phosphate  (cytoplasm)
   Genes: Hanpo2_100096
   Note: Included by getModelFromHomology

33. triose-phosphate isomerase, EC 5.3.1.1
   dihydroxyacetone phosphate ⇌ glyceraldehyde 3-phosphate  (cytoplasm)
   Genes: Hanpo2_44849
   Note: Included by getModelFromHomology

34. glyceraldehyde-3-phosphate dehydrogenase, EC 1.2.1.12
   glyceraldehyde 3-phosphate + NAD + phosphate ⇌ 1,3-bisphospho-D-glycerate + H+ + NADH  (cytoplasm)
   Genes: Hanpo2_89929 or Hanpo2_89929 or Hanpo2_89929
   Note: Included by getModelFromHomology

35. diphosphoglyceromutase, EC 5.4.2.11
   1,3-bisphospho-D-glycerate ⇌ 2,3-bisphospho-D-glyceric acid + H+  (cytoplasm)
   Genes: Hanpo2_11645 or Hanpo2_82924
   Note: Included by getModelFromHomology

36. phosphoglycerate kinase, EC 2.7.2.3
   1,3-bisphospho-D-glycerate + ADP ⇌ 3-phosphonato-D-glycerate(3-) + ATP  (cytoplasm)
   Genes: Hanpo2_102344
   Note: Included by getModelFromHomology

37. phosphoglycerate mutase, EC 5.4.2.11
   3-phosphonato-D-glycerate(3-) ⇌ 2-phospho-D-glyceric acid  (cytoplasm)
   Genes: Hanpo2_15189 or Hanpo2_11645 or Hanpo2_82924
   Note: Included by getModelFromHomology

38. enolase, EC 4.2.1.11
   2-phospho-D-glyceric acid ⇌ H2O + phosphoenolpyruvate  (cytoplasm)
   Genes: Hanpo2_25347 or Hanpo2_25347 or Hanpo2_25347 or Hanpo2_25347 or Hanpo2_25347
   Note: Included by getModelFromHomology

39. pyruvate kinase, EC 2.7.1.40
   ADP + H+ + phosphoenolpyruvate → ATP + pyruvate  (cytoplasm)
   Genes: Hanpo2_15725 or Hanpo2_15725
   Note: Included by getModelFromHomology

40. pyruvate decarboxylase, EC 4.1.1.-, 4.1.1.1, 4.1.1.43, 4.1.1.74
   H+ + pyruvate → acetaldehyde + CO2  (cytoplasm)
   Genes: Hanpo2_13455 or Hanpo2_95297 or Hanpo2_99052 or Hanpo2_99052 or Hanpo2_99052
   Note: Included by getModelFromHomology

41. acetaldehyde condensation, EC 4.1.1.-, 4.1.1.1, 4.1.1.43, 4.1.1.74
   2 acetaldehyde → (R)-acetoin  (cytoplasm)
   Genes: Hanpo2_13455 or Hanpo2_95297 or Hanpo2_99052 or Hanpo2_99052 or Hanpo2_99052
   Note: Included by getModelFromHomology

42. pyruvate decarboxylase (acetoin-forming), EC 4.1.1.-, 4.1.1.1, 4.1.1.43, 4.1.1.74
   acetaldehyde + H+ + pyruvate → (R)-acetoin + CO2  (cytoplasm)
   Genes: Hanpo2_13455 or Hanpo2_95297 or Hanpo2_99052 or Hanpo2_99052 or Hanpo2_99052
   Note: Included by getModelFromHomology

43. alcohol dehydrogenase, (acetaldehyde to ethanol), EC 1.1.1.1
   acetaldehyde + H+ + NADH → ethanol + NAD  (cytoplasm)
   Genes: Hanpo2_15412 or Hanpo2_82460 or Hanpo2_15412 or Hanpo2_82460
   Note: Included by getModelFromHomology

44. alcohol dehydrogenase (ethanol to acetaldehyde), EC 1.1.1.1
   ethanol + NAD → acetaldehyde + H+ + NADH  (cytoplasm)
   Genes: Hanpo2_15412 or Hanpo2_82460
   Note: Included by getModelFromHomology

45. acetaldehyde dehydrogenase, EC 1.2.1.3
   acetaldehyde + H2O + NAD → acetate + H+ + NADH  (cytoplasm)
   Genes: Hanpo2_98060 or Hanpo2_16764 or Hanpo2_50694 or Hanpo2_92047 or Hanpo2_92307 or Hanpo2_94101 or Hanpo2_16609 or Hanpo2_16656 or Hanpo2_16764 or Hanpo2_50694 or Hanpo2_92047 or Hanpo2_92307 or Hanpo2_94101 or Hanpo2_16764 or Hanpo2_50694 or Hanpo2_92047 or Hanpo2_92307 or Hanpo2_94101
   Note: Included by getModelFromHomology

46. formaldehyde dehydrogenase, EC 1.1.1.-, 1.1.1.1, 1.1.1.284
   formaldehyde + glutathione + NAD → H+ + NADH + S-formylglutathione  (cytoplasm)
   Genes: Hanpo2_97210
   Note: Included by getModelFromHomology

47. hexokinase (D-fructose:ATP), EC 2.7.1.1
   ATP + D-fructose → ADP + D-fructose 6-phosphate + H+  (cytoplasm)
   Genes: Hanpo2_51058 or Hanpo2_99403 or Hanpo2_51058 or Hanpo2_99403
   Note: Included by getModelFromHomology

48. glucose-6-phosphate isomerase, EC 5.3.1.9
   D-glucose 6-phosphate ⇌ D-fructose 6-phosphate  (cytoplasm)
   Genes: Hanpo2_15567
   Note: Included by getModelFromHomology

49. phosphofructokinase, EC 2.7.1.11
   ATP + D-fructose 6-phosphate → ADP + D-fructose 1,6-bisphosphate + H+  (cytoplasm)
   Genes: Hanpo2_15722 or Hanpo2_16992 or Hanpo2_15722 or (Hanpo2_16992 and Hanpo2_15722) or Hanpo2_16992
   Note: Included by getModelFromHomology

50. fructose-bisphosphatase, EC 3.1.3.11
   D-fructose 1,6-bisphosphate + H2O → D-fructose 6-phosphate + phosphate  (cytoplasm)
   Genes: Hanpo2_16585
   Note: Included by getModelFromHomology

51. hexokinase (D-glucose:ATP), EC 2.7.1.1, 2.7.1.2
   ATP + D-glucose → ADP + D-glucose 6-phosphate + H+  (cytoplasm)
   Genes: Hanpo2_51058 or Hanpo2_99403 or Hanpo2_51058 or Hanpo2_99403 or Hanpo2_51058 or Hanpo2_99403
   Note: Included by getModelFromHomology

52. phosphoglucomutase, EC 5.4.2.2
   D-glucose 6-phosphate ⇌ D-glucose 1-phosphate  (cytoplasm)
   Genes: Hanpo2_102034 or Hanpo2_102034
   Note: Included by getModelFromHomology

53. hexokinase (D-mannose:ATP), EC 2.7.1.1
   ATP + D-mannose → ADP + D-mannose 6-phosphate + H+  (cytoplasm)
   Genes: Hanpo2_51058 or Hanpo2_99403 or Hanpo2_51058 or Hanpo2_99403
   Note: Included by getModelFromHomology

54. indole-3-pyruvate decarboxylase, EC 4.1.1.-, 4.1.1.1, 4.1.1.43, 4.1.1.74
   H+ + indole-3-pyruvate → CO2 + indol-3-ylacetaldehyde  (cytoplasm)
   Genes: Hanpo2_13455 or Hanpo2_95297 or Hanpo2_99052 or Hanpo2_99052 or Hanpo2_99052
   Note: Included by getModelFromHomology

55. aldehyde dehydrogenase (tryptophol, NAD), EC 1.1.1.-, 1.1.1.1, 1.1.1.284
   H+ + indol-3-ylacetaldehyde + NADH → NAD + tryptophol  (cytoplasm)
   Genes: Hanpo2_15412 or Hanpo2_82460 or Hanpo2_97210 or Hanpo2_15412 or Hanpo2_82460
   Note: Included by getModelFromHomology

56. phosphoenolpyruvate carboxykinase, EC 4.1.1.49
   ATP + oxaloacetate → ADP + CO2 + phosphoenolpyruvate  (cytoplasm)
   Genes: Hanpo2_9224
   Note: Included by getModelFromHomology

57. phosphopentomutase, EC 5.4.2.2, 5.4.2.7
   alpha-D-ribose 1-phosphate(2-) ⇌ ribose-5-phosphate  (cytoplasm)
   Genes: Hanpo2_102034 or Hanpo2_102034 or Hanpo2_75847
   Note: Included by getModelFromHomology

58. pyruvate dehydrogenase, EC 1.2.4.1, 1.8.1.4, 2.3.1.12
   CoA + NAD + pyruvate → acetyl-CoA + CO2 + NADH  (mitochondrion)
   Genes: (Hanpo2_15670 and Hanpo2_16822 and Hanpo2_91309 and Hanpo2_16409 and Hanpo2_15951) or Hanpo2_17478
   Note: Included by getModelFromHomology

59. glycine-cleavage complex (lipoamide), EC 1.2.4.2, 1.4.4.2, 1.8.1.4, 2.1.2.10, 2.3.1.61
   dihydrolipoamide + NAD → H+ + lipoamide + NADH  (mitochondrion)
   Genes: Hanpo2_17478 and Hanpo2_91309 and Hanpo2_17421
   Note: Included by getModelFromHomology

60. oxoglutarate dehydrogenase (lipoamide), EC 1.2.4.2, 1.8.1.4, 2.3.1.61
   2-oxoglutarate + H+ + lipoamide → CO2 + S(8)-succinyldihydrolipoamide  (mitochondrion)
   Genes: Hanpo2_17478 and Hanpo2_91309 and Hanpo2_17421
   Note: Included by getModelFromHomology

61. oxoglutarate dehydrogenase (dihydrolipoamide S-succinyltransferase), EC 1.2.4.2, 1.8.1.4, 2.3.1.61
   CoA + S(8)-succinyldihydrolipoamide → dihydrolipoamide + succinyl-CoA  (mitochondrion)
   Genes: Hanpo2_17478 and Hanpo2_91309 and Hanpo2_17421
   Note: Included by getModelFromHomology

62. phosphofructokinase (s7p), EC 2.7.1.11
   ATP + sedoheptulose 7-phosphate → ADP + H+ + sedoheptulose 1,7-bisphosphate  (cytoplasm)
   Genes: Hanpo2_15722 or Hanpo2_16992 or Hanpo2_15722 or (Hanpo2_16992 and Hanpo2_15722) or Hanpo2_16992
   Note: Included by getModelFromHomology

63. sedoheptulose bisphosphatase, EC 3.1.3.37
   sedoheptulose 1,7-bisphosphate → phosphate + sedoheptulose 7-phosphate  (cytoplasm)
   Genes: Hanpo2_98346
   Note: Included by getModelFromHomology

Genes: Hanpo2_13455, Hanpo2_95297, Hanpo2_99052, Hanpo2_15301, Hanpo2_15387, Hanpo2_15412, Hanpo2_82460, Hanpo2_97210, Hanpo2_15478, Hanpo2_15480, Hanpo2_16382, Hanpo2_16921, Hanpo2_81378, Hanpo2_15351, Hanpo2_15489, Hanpo2_15624, Hanpo2_16387, Hanpo2_17038, Hanpo2_81143, Hanpo2_98060, Hanpo2_16764, Hanpo2_50694, Hanpo2_92047, Hanpo2_92307, Hanpo2_94101, Hanpo2_16609, Hanpo2_16656, Hanpo2_100096, Hanpo2_11645, Hanpo2_82924, Hanpo2_25347, Hanpo2_16585, Hanpo2_15567, Hanpo2_89929, Hanpo2_17478, Hanpo2_91309, Hanpo2_17421, Hanpo2_51058, Hanpo2_99403, Hanpo2_9224, Hanpo2_15722, Hanpo2_16992, Hanpo2_102034, Hanpo2_102344, Hanpo2_15189, Hanpo2_75847, Hanpo2_15670, Hanpo2_16822, Hanpo2_16409, Hanpo2_15951, Hanpo2_15725, Hanpo2_44849, Hanpo2_98346